# LOC101511798 targets

Organism: Cicer arietinum
Source: PlantRegMap
Method: promoter motif matches that lie in conserved elements or pass the FunTFBS conservation filter

Targets with a functional binding site (FunTFBS) (31):
LOC101514939, LOC101491964, LOC101511745, LOC101509772, LOC101510503, LOC101510111, LOC101509453, LOC101497172, LOC101489331, LOC101488870, LOC101498936, LOC101511070, LOC101498011, LOC101515105, LOC101497227, TRNAF-GAA, LOC101513186, LOC105851394, LOC101510162, LOC101508651, LOC101514921, LOC101488673, LOC101508945, LOC101507104, LOC101488371,
LOC101511782, LOC101496648, LOC101491612, LOC101504769, LOC101513934, LOC101491559

Targets with a motif in a conserved element (84):
LOC105851803, LOC101514591, LOC101503423, LOC101503281, LOC101503467, LOC101492924, LOC101505693, LOC101513180, LOC101500793, LOC101511644, LOC101511818, LOC101497429, LOC101514733, LOC101502040, LOC101501532, TRNAP-UGG, LOC101500694, LOC101503003, trnW-CCA, LOC101490730, LOC101490736, LOC101494890, LOC101500135, LOC101490408, LOC101494708,
LOC101502161, LOC101511005, LOC101498228, LOC101507604, LOC101493777, LOC101496359, LOC101515232, LOC101494313, LOC101509892, LOC101492891, LOC101499961, LOC101495183, LOC101502381, trnP-UGG, LOC101505697, LOC101503440, LOC101501254, LOC101490409, ndhG, LOC101490288, LOC101499325, LOC101510705, LOC101505909, LOC101504165, LOC101510733,
LOC101492567, LOC101509475, LOC101499570, LOC101508197, LOC101503318, LOC101491802, LOC101503585, LOC101511274, LOC101514488, LOC101490243, LOC101489815, LOC101505473, LOC101497449, LOC101492763, LOC101509681, LOC101503601, LOC101499874, LOC101501795, LOC101498789, LOC105852478, LOC101498780, LOC101498305, TRNAW-CCA, LOC101515427, LOC101501469,
LOC101510228, LOC101497427, LOC101500363, LOC101509316, LOC101506024, LOC101512693, LOC101506222, LOC101492918, LOC105851613

Product: protein indeterminate-domain 7-like
